UMP biosynthesis via de novo pathway in Paenibacillus faecis

Class: Pyrimidine metabolism. Proteins placed by automatic annotation (unreviewed entries).

Sub-pathway: (S)-dihydroorotate from bicarbonate
Step 1 of 3: carbamoyl-phosphate synthase (glutamine-hydrolyzing) (EC 6.3.5.5); glutaminase (EC 3.5.1.2). Genes: carA (FRY98_10060, A0A5D0CV30)
  hydrogencarbonate + L-glutamine + 2 ATP + H2O = carbamoyl phosphate + L-glutamate + 2 ADP + phosphate + 2 H(+) [RHEA:18633]
  L-glutamine + H2O = L-glutamate + NH4(+) [RHEA:15889]
Step 1 of 3: carbamoyl-phosphate synthase (glutamine-hydrolyzing) (EC 6.3.5.5); carbamoyl-phosphate synthase (ammonia) (EC 6.3.4.16). Genes: carB (FRY98_10065, A0A5D0CVW8)
  hydrogencarbonate + L-glutamine + 2 ATP + H2O = carbamoyl phosphate + L-glutamate + 2 ADP + phosphate + 2 H(+) [RHEA:18633]
  hydrogencarbonate + NH4(+) + 2 ATP = carbamoyl phosphate + 2 ADP + phosphate + 2 H(+) [RHEA:18029]
Step 2 of 3: aspartate carbamoyltransferase (EC 2.1.3.2). Genes: pyrB (FRY98_10050, A0A5D0CT64)
  carbamoyl phosphate + L-aspartate = N-carbamoyl-L-aspartate + phosphate + H(+) [RHEA:20013]
Step 3 of 3: dihydroorotase (EC 3.5.2.3). Genes: pyrC (FRY98_10055, A0A5D0CT58)
  (S)-dihydroorotate + H2O = N-carbamoyl-L-aspartate + H(+) [RHEA:24296]

Sub-pathway: orotate from (S)-dihydroorotate (quinone route)
Step 1 of 1: dihydroorotate dehydrogenase (quinone) (EC 1.3.5.2); dihydroorotate dehydrogenase (NAD(+)) (EC 1.3.1.14). Genes: pyrD (FRY98_03895, A0A5D0CXU6)
  (S)-dihydroorotate + a quinone = orotate + a quinol [RHEA:30187]
  (S)-dihydroorotate + NAD(+) = orotate + NADH + H(+) [RHEA:13513]

Sub-pathway: UMP from orotate
Step 1 of 2: orotate phosphoribosyltransferase (EC 2.4.2.10). Genes: pyrE (FRY98_10075, A0A5D0CVW1)
  orotidine 5'-phosphate + diphosphate = orotate + 5-phospho-alpha-D-ribose 1-diphosphate [RHEA:10380]
Step 2 of 2: orotidine-5'-phosphate decarboxylase (EC 4.1.1.23). Genes: pyrF (FRY98_10070, A0A5D0CSR0)
  orotidine 5'-phosphate + H(+) = UMP + CO2 [RHEA:11596]

Not placed at a step:
Member: dihydroorotate oxidase (fumarate) (EC 1.3.98.1). Genes: pyrD (FRY98_13440, A0A5D0CXN7)
  (S)-dihydroorotate + fumarate = orotate + succinate [RHEA:30059]
  (S)-dihydroorotate + A = orotate + AH2 [RHEA:18073]
